Galactose metabolism in Streptococcus dysgalactiae subsp equisimilis SK1250
Subsystem of AGORA2 Streptococcus dysgalactiae subsp equisimilis SK1250, a genome-scale metabolic model of Streptococcus dysgalactiae subsp equisimilis SK1250, version 2.01. It holds 12 reactions and 18 genes.

1. 6-phospho-beta-galactosidase (6PGALSZ), EC 3.2.1.85
   H2O + Lactose 6-phosphate <=> 6-Phospho-D-galactose + D-glucose  (cytosol)

2. 6-phospho-beta-galactosidase (6PGALSZ2i), EC 3.2.1.85
   H2O + Lactose 6-phosphate <=> 6-Phospho-D-galactose + beta D-glucose  (cytosol)
   Genes: HMPREF9963_RS05620 or WP_003060941.1
   MetaNetX MNXR59466

3. galactose-6-phosphate isomerase (GAL6PI), EC 5.3.1.26
   6-Phospho-D-galactose <=> D-Tagatose 6-phosphate  (cytosol)
   Genes: (HMPREF9963_RS05585 or HMPREF9963_RS09640) or (HMPREF9963_RS05590 or HMPREF9963_RS09635)
   MetaNetX MNXR55526

4. 3-Ketolactose galactohydrolase (KLGH)
   3-Ketolactose + H2O <=> 3-Keto-beta-D-galactose + beta D-glucose  (cytosol)
   Genes: WP_003059698.1 or HMPREF9963_RS09085 or WP_003059432.1

5. 2-dehydro-3-deoxy-6-phosphogalactonate aldolase (DDPGALA), EC 4.1.2.21
   2-Dehydro-3-deoxy-D-galactonate 6-phosphate <=> Glyceraldehyde 3-phosphate + Pyruvate  (cytosol)
   Genes: HMPREF9963_RS05690 or folB [WP_003060487.1] or WP_003060153.1
   MetaNetX MNXR55208

6. Tagatose-bisphosphate aldolase (TGBPA), EC 4.1.2.40
   D-Tagatose 1,6-biphosphate <=> Dihydroxyacetone phosphate + Glyceraldehyde 3-phosphate  (cytosol)
   Genes: HMPREF9963_RS09625 or HMPREF9963_RS04740 or HMPREF9963_RS05600
   MetaNetX MNXR51075

7. b-galactosidase (LACZ), EC 3.2.1.23
   H2O + Lactose => D-Galactose + D-glucose  (cytosol)
   Genes: (WP_003059432.1 or HMPREF9963_RS09085 or WP_003059698.1) or (HMPREF9963_RS09085 or WP_003059432.1 or WP_003059698.1)
   MetaNetX MNXR93705

8. Galactokinase (GALK), EC 2.7.1.6
   ATP + D-Galactose => ADP + D-galactopyranose 1-phosphate + H+  (cytosol)
   MetaNetX MNXR32659

9. UDPglucose-Hexose-1-Phosphate Uridylyltransferase (UGLT), EC 2.7.7.12
   D-galactopyranose 1-phosphate + UDPglucose <=> D-Glucose 1-phosphate + UDP-D-galactose(2-)  (cytosol)
   KEGG R00955; MetaNetX MNXR105090

10. UTP-Glucose-1-Phosphate Uridylyltransferase (GALU), EC 2.7.7.9
   D-Glucose 1-phosphate + H+ + UTP <=> Diphosphate + UDPglucose  (cytosol)
   Genes: WP_003061497.1 or HMPREF9963_RS00525
   MetaNetX MNXR69105

11. UDPglucose 4-Epimerase (UDPG4E), EC 5.1.3.2
   UDPglucose <=> UDP-D-galactose(2-)  (cytosol)
   KEGG R00291; MetaNetX MNXR105057

12. 1,4-Lactone hydroxyacylhydrolase (LHAH)
   1,4-Lactone + H2O <=> 4-Hydroxyacid + H+  (cytosol)
   Genes: WP_003060650.1

Genes: HMPREF9963_RS05620, WP_003060941.1, HMPREF9963_RS05690, folB, WP_003060153.1, HMPREF9963_RS05585, HMPREF9963_RS09640, HMPREF9963_RS05590, HMPREF9963_RS09635, WP_003061497.1, HMPREF9963_RS00525, WP_003059698.1, HMPREF9963_RS09085, WP_003059432.1, WP_003060650.1, HMPREF9963_RS09625, HMPREF9963_RS04740, HMPREF9963_RS05600